Glycerol degradation via glycerol kinase pathway in Chryseobacterium arachidis

Class: Polyol metabolism. Proteins placed by automatic annotation (unreviewed entries).

Sub-pathway: sn-glycerol 3-phosphate from glycerol
Step 1 of 1: glycerol kinase (EC 2.7.1.30). Genes: glpK (SAMN05443633_102220, A0A1M4X4J1)
  glycerol + ATP = sn-glycerol 3-phosphate + ADP + H(+) [RHEA:21644]
